Tetrahydrofolate biosynthesis in Hydnomerulius pinastri MD-312

Class: Cofactor biosynthesis. Proteins placed by automatic annotation (unreviewed entries).

Sub-pathway: 7,8-dihydrofolate from 2-amino-4-hydroxy-6-hydroxymethyl-7,8-dihydropteridine diphosphate and 4-aminobenzoate
Step 1 of 2: dihydropteroate synthase (EC 2.5.1.15); 2-amino-4-hydroxy-6-hydroxymethyldihydropteridine diphosphokinase (EC 2.7.6.3). Genes: HYDPIDRAFT_28125 (A0A0C9WA57)
  (7,8-dihydropterin-6-yl)methyl diphosphate + 4-aminobenzoate = 7,8-dihydropteroate + diphosphate [RHEA:19949]
  6-hydroxymethyl-7,8-dihydropterin + ATP = (7,8-dihydropterin-6-yl)methyl diphosphate + AMP + H(+) [RHEA:11412]
